A KEGG organism pathway
Organism: Mycobacteroides salmoniphilum (Prokaryotes > Bacteria > Actinomycetota > Mycobacteroides)
Projected from a reference pathway through KEGG orthologs, so not all of it need apply to this organism.

[Reactions]
  Formamide => Ammonia. Formamide + H2O <=> Formate + Ammonia (R00524, EC 3.5.1.49). Catalysed by formamidase: amdA (DSM43276_00505).
  L-Asparagine => L-Aspartate. L-Asparagine + H2O <=> L-Aspartate + Ammonia (R00485, EC 3.5.1.1). Catalysed by L-asparaginase: ansA (DSM43276_02400).
  3-Cyano-L-alanine => gamma-Glutamyl-beta-cyanoalanine. 3-Cyano-L-alanine + L-Glutamate <=> gamma-Glutamyl-beta-cyanoalanine + H2O (R03970, EC 2.3.2.2). Catalysed by gamma-glutamyltranspeptidase / glutathione hydrolase: ggt (DSM43276_02485).
  3-Aminopropiononitrile => gamma-Glutamyl-beta-aminopropiononitrile. 3-Aminopropiononitrile + L-Glutamate <=> gamma-Glutamyl-beta-aminopropiononitrile + H2O (R03971, EC 2.3.2.2). Catalysed by gamma-glutamyltranspeptidase / glutathione hydrolase: ggt.
  Dhurrin => (S)-4-Hydroxymandelonitrile. Dhurrin + H2O <=> (S)-4-Hydroxymandelonitrile + beta-D-Glucose (R10035, EC 3.2.1.21). Catalysed by beta-glucosidase: bglA_1 (DSM43276_02983).
  Glycine <=> L-Serine. 5,10-Methylenetetrahydrofolate + Glycine + H2O <=> Tetrahydrofolate + L-Serine (R00945, EC 2.1.2.1). Catalysed by glycine hydroxymethyltransferase: glyA (DSM43276_01098).
  Prunasin => Mandelonitrile. Prunasin + H2O <=> Mandelonitrile + D-Glucose (R02558, EC 3.2.1.21). Catalysed by beta-glucosidase: bglA_1.
  Amygdalin => Prunasin. Prunasin + D-Glucose <=> Amygdalin + H2O (R02985, EC 3.2.1.21). Catalysed by beta-glucosidase: bglA_1.
  Lotaustralin => (2R)-2-Hydroxy-2-methylbutanenitrile. Lotaustralin + H2O <=> (2R)-2-Hydroxy-2-methylbutanenitrile + beta-D-Glucose (R10039, EC 3.2.1.21). Catalysed by beta-glucosidase: bglA_1.
  Linamarin => Acetone cyanohydrin. Linamarin + H2O <=> Acetone cyanohydrin + beta-D-Glucose (R10040, EC 3.2.1.21). Catalysed by beta-glucosidase: bglA_1.

Name of this pathway: Cyanoamino acid metabolism - Mycobacteroides salmoniphilum
KEGG pathway msal00460
Class: Metabolism > Metabolism of other amino acids
